# Teichoic acid biosynthesis - Halalkalicoccus jeotgali
KEGG pathway hje00552
Organism: Halalkalicoccus jeotgali (Prokaryotes > Archaea > Methanobacteriota > Halalkalicoccus)
Projected from a reference pathway through KEGG orthologs, so not all of it need apply to this organism.
Class: Metabolism > Glycan biosynthesis and metabolism

Teichoic acids (TAs) are a class of cell surface glycopolymers found in the cell wall of Gram-positive bacteria. They are anionic polymers consisting of glycerol phosphate (GroP) or ribitol phosphate (RboP) repeat units linked by phosphodiester bonds. There are two types of teichoic acids: wall teichoic acid (WTA), which is attached to peptidoglycan by a disaccharide linkage unit, and lipoteichoic acid (LTA), which is attached to the plasma membrane by the Glc-DAG anchor. The repat units of both WTA and LTA may further be modified by glycosyl residues and/or D-alanine esters, generating structural variations.

## Reactions
  di-trans,poly-cis-Undecaprenyl diphosphate => di-trans,poly-cis-Undecaprenyl phosphate. di-trans,poly-cis-Undecaprenyl diphosphate + H2O <=> di-trans,poly-cis-Undecaprenyl phosphate + Orthophosphate (R05627, EC 3.6.1.27). Catalysed by undecaprenyl-diphosphatase: HacjB3_08520.
